A KEGG organism pathway
Organism: Zootermopsis nevadensis (dampwood termite) (Eukaryotes > Animals > Insects > other Insecta)
The steps and any description are KEGG's general ones. This genome's genes are matched to them by orthology.

## Reactions
* Phenylpyruvate <=> L-Phenylalanine. L-Phenylalanine + 2-Oxoglutarate <=> Phenylpyruvate + L-Glutamate (R00694, EC 2.6.1.1, 2.6.1.5). Catalysed by tyrosine aminotransferase: Tat (110833486); aspartate aminotransferase, cytoplasmic: 110828166, 110828167, 110828168, 110828170; aspartate aminotransferase, mitochondrial: Got2 (110837487).
* 3-(4-Hydroxyphenyl)pyruvate <=> L-Tyrosine. L-Tyrosine + 2-Oxoglutarate <=> 3-(4-Hydroxyphenyl)pyruvate + L-Glutamate (R00734, EC 2.6.1.1, 2.6.1.5). Catalysed by tyrosine aminotransferase: Tat; aspartate aminotransferase, cytoplasmic: 110828166, 110828167, 110828168, 110828170; aspartate aminotransferase, mitochondrial: Got2.
* L-Phenylalanine => L-Tyrosine. Tetrahydrobiopterin + L-Phenylalanine + Oxygen <=> Dihydrobiopterin + L-Tyrosine + H2O (R01795, EC 1.14.16.1). Catalysed by phenylalanine-4-hydroxylase: Hn (110827451).

This pathway is Phenylalanine, tyrosine and tryptophan biosynthesis - Zootermopsis nevadensis (dampwood termite).
KEGG pathway zne00400
Class: Metabolism > Amino acid metabolism
